Prephenate biosynthesis in Agitococcus lubricus

Class: Metabolic intermediate biosynthesis. Proteins placed by automatic annotation (unreviewed entries).

Sub-pathway: prephenate from chorismate
Step 1 of 1: chorismate mutase (EC 5.4.99.5); prephenate dehydratase (EC 4.2.1.51). Genes: C8N29_108119 (A0A2T5IYZ8)
  chorismate = prephenate [RHEA:13897]
  prephenate + H(+) = 3-phenylpyruvate + CO2 + H2O [RHEA:21648]
